Pathway: Non-homologous end-joining - Mastomys coucha (southern multimammate mouse)
KEGG pathway mcoc03450
Organism: Mastomys coucha (southern multimammate mouse) (Eukaryotes > Animals > Mammals > Rodents)
Derived from the reference map by orthology, which does not show that the pathway is active here.
Class: Genetic Information Processing > Replication and repair

Nonhomologous end joining (NHEJ) eliminates DNA double-strand breaks (DSBs) by direct ligation. NHEJ involves binding of the KU heterodimer to double-stranded DNA ends, recruitment of DNA-PKcs (MRX complex in yeast), processing of ends, and recruitment of the DNA ligase IV (LIG4)-XRCC4 complex, which brings about ligation. A recent study shows that bacteria accomplish NHEJ using just two proteins (Ku and DNA ligase), whereas eukaryotes require many factors. NHEJ repairs DSBs at all stages of the cell cycle, bringing about the ligation of two DNA DSBs without the need for sequence homology, and so is error-prone.

Genes
Lig4 (116068887): DNA ligase 4 isoform X1 [K10777; EC 6.5.1.1]
Polm (116070532): DNA-directed DNA/RNA polymerase mu isoform X1 [K03513; EC 2.7.7.7]
Mre11 (116072079): double-strand break repair protein MRE11 [K10865]
Xrcc6 (116076506): X-ray repair cross-complementing protein 6 [K10884]
Rad50 (116077478): DNA repair protein RAD50 [K10866; EC 3.6.-.-]
Dclre1c (116082664): LOW QUALITY PROTEIN: protein artemis [K10887; EC 3.1.-.-]
Xrcc4 (116083722): DNA repair protein XRCC4 [K10886]
Prkdc (116085621): DNA-dependent protein kinase catalytic subunit [K06642; EC 2.7.11.1]
Xrcc5 (116088549): X-ray repair cross-complementing protein 5 isoform X1 [K10885]
Nhej1 (116088591): non-homologous end-joining factor 1 isoform X1 [K10980]
Dntt (116101174): DNA nucleotidylexotransferase isoform X1 [K00977; EC 2.7.7.31]
Fen1 (116103548): flap endonuclease 1 [K04799; EC 3.1.-.-]
Poll (116103922): DNA polymerase lambda [K03512; EC 2.7.7.7, 4.2.99.-]
